N(7)-methylguanine-tRNA biosynthesis in Vibrio maritimus

Class: tRNA modification. Proteins placed by automatic annotation (unreviewed entries).

Member: tRNA (guanine(46)-N(7))-methyltransferase (EC 2.1.1.33). Genes: trmB (JCM19235_4769, A0A090SPG5), trmB (JCM19240_1715, A0A090T8K8)
  guanosine(46) in tRNA + S-adenosyl-L-methionine = N(7)-methylguanosine(46) in tRNA + S-adenosyl-L-homocysteine [RHEA:42708]
